AMP biosynthesis via de novo pathway in Shewanella bicestrii

Class: Purine metabolism. Proteins placed by automatic annotation (unreviewed entries).

Sub-pathway: AMP from IMP
Step 1 of 2: adenylosuccinate synthase (EC 6.3.4.4). Genes: purA (CF168_15360, A0A220UQB2), purA (CF168_17320, A0A220URB9)
  IMP + L-aspartate + GTP = N(6)-(1,2-dicarboxyethyl)-AMP + GDP + phosphate + 2 H(+) [RHEA:15753]
Step 2 of 2: adenylosuccinate lyase (EC 4.3.2.2). Genes: CF168_11995 (A0A220UMW2)
  (2S)-2-[5-amino-1-(5-phospho-beta-D-ribosyl)imidazole-4-carboxamido]succinate = 5-amino-1-(5-phospho-beta-D-ribosyl)imidazole-4-carboxamide + fumarate [RHEA:23920]
  N(6)-(1,2-dicarboxyethyl)-AMP = fumarate + AMP [RHEA:16853]
